Lipid IV(A) biosynthesis in Limimaricola soesokkakensis

Class: Glycolipid biosynthesis. Proteins placed by automatic annotation (unreviewed entries).

Sub-pathway: lipid IV(A) from (3R)-3-hydroxytetradecanoyl-[acyl-carrier-protein] and UDP-N-acetyl-alpha-D-glucosamine
Step 1 of 6: acyl-[acyl-carrier-protein]--UDP-N-acetylglucosamine O-acyltransferase (EC 2.3.1.129). Genes: lpxA (CLV79_10665, A0A1X6ZH29)
  a (3R)-hydroxyacyl-[ACP] + UDP-N-acetyl-alpha-D-glucosamine = a UDP-3-O-[(3R)-3-hydroxyacyl]-N-acetyl-alpha-D-glucosamine + holo-[ACP] [RHEA:67812]
Step 2 of 6: UDP-3-O-acyl-N-acetylglucosamine deacetylase (EC 3.5.1.108). Genes: lpxC (CLV79_10331, A0A1X6YE55)
  a UDP-3-O-[(3R)-3-hydroxyacyl]-N-acetyl-alpha-D-glucosamine + H2O = a UDP-3-O-[(3R)-3-hydroxyacyl]-alpha-D-glucosamine + acetate [RHEA:67816]
Step 6 of 6: tetraacyldisaccharide 4'-kinase (EC 2.7.1.130). Genes: lpxK (CLV79_10197, A0A1X6YQ78)
  a lipid A disaccharide + ATP = a lipid IVA + ADP + H(+) [RHEA:67840]
